Gut microbiome atlas model msp_1137: Valine, leucine and isoleucine degradation
Organism: unclassified Blautia (metagenomic species pangenome msp_1137)
7 reactions.
The model file names no subsystems; reactions are grouped by the subsystem or pathway that their identifiers have in BiGG, VMH, KEGG or MetaCyc, so a group may be only a fragment of its pathway.

- NADH + NH3 + H+ + 4MOP => H2O + NAD + L-Leucine in the cytosol. L-leucine:NAD+ oxidoreductase(deaminating) (EC 1.4.1.9), no gene assigned.
- NADH + NH3 + H+ + 3-Methyl-2-oxobutanoate => H2O + NAD + L-Valine in the cytosol. L-Valine:NAD+ oxidoreductase(deaminating) (EC 1.4.1.9), no gene assigned.
- ATP + Propionyl-CoA + H2CO3 => ADP + Phosphate + H+ + D-methylmalonyl-CoA in the cytosol. Propanoyl-CoA:carbon-dioxide ligase (ADP-forming) (EC 6.4.1.3), no gene assigned.
- NADH + NH3 + H+ + beta-Ketoisocaproate => H2O + NAD + L-beta-Leucine in the cytosol. (3R)-beta-Leucine:NAD+ oxidoreductase(deaminating) (EC 1.4.1.9), no gene assigned.
- CoA + 3-Methyl-2-oxobutanoate + 2 Oxidizedferredoxin <=> CO2 + H+ + Isobutyryl-CoA + 2 Reducedferredoxin in the cytosol. 3-methyl-2-oxobutanoate:ferredoxin oxidoreductase(decarboxylating (EC 1.2.7.7), no gene assigned.
- CoA + 3MOP + 2 Oxidizedferredoxin <=> CO2 + H+ + 2-Methylbutyryl-CoA + 2 Reducedferredoxin in the cytosol. (S)-3-methyl-2-oxopentanoate:ferredoxin oxidoreductase(decarboxylating (EC 1.2.7.7), no gene assigned.
- CoA + 4MOP + 2 Oxidizedferredoxin <=> CO2 + H+ + Isovaleryl-CoA + 2 Reducedferredoxin in the cytosol. 4-methyl-2-oxopentanoate:ferredoxin oxidoreductase (decarboxylating (EC 1.2.7.7), no gene assigned.